Alanine, aspartate and glutamate metabolism - Elioraea tepida
KEGG pathway elio00250
Organism: Elioraea tepida (Prokaryotes > Bacteria > Alphaproteobacteria > Elioraea)
The steps and any description are KEGG's general ones. This genome's genes are matched to them by orthology.
Class: Metabolism > Amino acid metabolism

GABA (gamma-Aminobutyrate) shunt (module M00027, partly present)
Step 1: L-Glutamate => 4-Aminobutanoate. Reaction R00261. No gene is listed for this step.
Step 2: 4-Aminobutanoate <=> Succinate semialdehyde. 4-Aminobutanoate + Pyruvate <=> Succinate semialdehyde + L-Alanine (R10178, EC 2.6.1.96). Catalysed by 4-aminobutyrate---pyruvate transaminase: KO353_13825, KO353_03520.
Step 3: Succinate semialdehyde => Succinate. Succinate semialdehyde + NAD+ + H2O <=> Succinate + NADH + H+ (R00713, EC 1.2.1.16). Catalysed by succinate-semialdehyde dehydrogenase / glutarate-semialdehyde dehydrogenase: KO353_12415, KO353_01950. Alternatively: Succinate semialdehyde + NADP+ + H2O <=> Succinate + NADPH + H+ (R00714, EC 1.2.1.16, 1.2.1.79). Catalysed by succinate-semialdehyde dehydrogenase / glutarate-semialdehyde dehydrogenase: KO353_12415, KO353_01950.

Further reactions
- L-Glutamate <=> Ammonia + 2-Oxoglutarate. L-Glutamate + NAD+ + H2O <=> 2-Oxoglutarate + Ammonia + NADH + H+ (R00243, EC 1.4.1.2). Catalysed by glutamate dehydrogenase: KO353_09820.
- L-Glutamate <=> Ammonia + 2-Oxoglutarate. L-Glutamate + NADP+ + H2O <=> 2-Oxoglutarate + Ammonia + NADPH + H+ (R00248, EC 1.4.1.13). Catalysed by glutamate synthase (NADPH) large chain: gltB (KO353_14245); glutamate synthase (NADPH) small chain: KO353_14240.
- L-Glutamine + 2-Oxoglutarate => L-Glutamate. 2 L-Glutamate + NADP+ <=> L-Glutamine + 2-Oxoglutarate + NADPH + H+ (R00114, EC 1.4.1.13). Catalysed by glutamate synthase (NADPH) large chain: gltB; glutamate synthase (NADPH) small chain: KO353_14240.
- L-Glutamate => L-Glutamine. ATP + L-Glutamate + Ammonia <=> ADP + Orthophosphate + L-Glutamine (R00253, EC 6.3.1.2). Catalysed by glutamine synthetase: glnA (KO353_02960).
- L-Glutamine => Ammonia + L-Glutamate. L-Glutamine + H2O <=> L-Glutamate + Ammonia (R00256, EC 3.5.1.2, 6.3.5.5). Catalysed by carbamoyl-phosphate synthase large subunit: carB (KO353_05420); carbamoyl-phosphate synthase small subunit: carA (KO353_05410); phosphoribosylformylglycinamidine synthase subunit PurQ / glutaminase: purQ (KO353_04745).
- L-Glutamine => Carbamoyl phosphate. 2 ATP + L-Glutamine + HCO3- + H2O <=> 2 ADP + Orthophosphate + L-Glutamate + Carbamoyl phosphate (R00575, EC 6.3.5.5). Catalysed by carbamoyl-phosphate synthase large subunit: carB; carbamoyl-phosphate synthase small subunit: carA.
- L-Glutamine => D-Glucosamine 6-phosphate. L-Glutamine + D-Fructose 6-phosphate <=> L-Glutamate + D-Glucosamine 6-phosphate (R00768, EC 2.6.1.16). Catalysed by glutamine---fructose-6-phosphate transaminase (isomerizing): glmS (KO353_12400).
- L-Glutamine => 5-Phosphoribosylamine. 5-Phosphoribosylamine + Diphosphate + L-Glutamate <=> L-Glutamine + 5-Phospho-alpha-D-ribose 1-diphosphate + H2O (R01072, EC 2.4.2.14). Catalysed by amidophosphoribosyltransferase: KO353_09440.
- L-Alanine => Pyruvate. L-Alanine + Glyoxylate <=> Pyruvate + Glycine (R00369, EC 2.6.1.44). Catalysed by alanine-glyoxylate transaminase / serine-glyoxylate transaminase / serine-pyruvate transaminase: KO353_04030, KO353_08320.
- L-Aspartate <=> Oxaloacetate. L-Aspartate + 2-Oxoglutarate <=> Oxaloacetate + L-Glutamate (R00355, EC 2.6.1.1). Catalysed by aspartate aminotransferase: KO353_11500, KO353_11505.
- L-Aspartate <=> D-Aspartate (R00491, EC 5.1.1.13). Catalysed by aspartate racemase: KO353_03455.
- L-Aspartate <=> L-Asparagine. ATP + L-Aspartate + L-Glutamine + H2O <=> AMP + Diphosphate + L-Asparagine + L-Glutamate (R00578, EC 6.3.5.4). Catalysed by asparagine synthase (glutamine-hydrolysing): asnB (KO353_05735), asnB (KO353_07435), asnB (KO353_08690), asnB (KO353_09525).
- L-Aspartate => N6-(1,2-Dicarboxyethyl)-AMP. GTP + IMP + L-Aspartate <=> GDP + Orthophosphate + N6-(1,2-Dicarboxyethyl)-AMP (R01135, EC 6.3.4.4). Catalysed by adenylosuccinate synthase: KO353_03710.
- N6-(1,2-Dicarboxyethyl)-AMP => Fumarate. N6-(1,2-Dicarboxyethyl)-AMP <=> Fumarate + AMP (R01083, EC 4.3.2.2). Catalysed by adenylosuccinate lyase: KO353_04715.
- L-Aspartate => N-Carbamoyl-L-aspartate. Carbamoyl phosphate + L-Aspartate <=> Orthophosphate + N-Carbamoyl-L-aspartate (R01397, EC 2.1.3.2). Catalysed by aspartate carbamoyltransferase catalytic subunit: KO353_01570.
- L-Aspartate => N-(L-Arginino)succinate. ATP + L-Citrulline + L-Aspartate <=> AMP + Diphosphate + N-(L-Arginino)succinate (R01954, EC 6.3.4.5). Catalysed by argininosuccinate synthase: KO353_09430.
- N-(L-Arginino)succinate => Fumarate. N-(L-Arginino)succinate <=> Fumarate + L-Arginine (R01086, EC 4.3.2.1). Catalysed by argininosuccinate lyase: argH (KO353_10400).
